# Cell wall organisation > cell wall proteins > hydroxyproline-rich glycoprotein activities > arabinogalactan-protein activities > arabinogalactan protein glycosylation > hydroxyproline-O-galactosyltransferase (HPGT)

Organism: Marchantia polymorpha
Source: MapMan bin assignment (MapMan store resource 538)

Genes assigned to this bin (1):
- mapoly0007s0142

Identifier: 21.4.1.1.5.2
Parent bin: Cell wall organisation > cell wall proteins > hydroxyproline-rich glycoprotein activities > arabinogalactan-protein activities > arabinogalactan protein glycosylation
